Organism: Cribrihabitans marinus. Proteins placed by automatic annotation (unreviewed entries).

Sub-pathway: acetyl-CoA from acetate
Step 1 of 2: acetate kinase (EC 2.7.2.1). Genes: ackA (SAMN05444007_107158, A0A1H7C0X4)
  acetate + ATP = acetyl phosphate + ADP [RHEA:11352]

Pathway: acetyl-CoA biosynthesis (metabolic intermediate biosynthesis) in Cribrihabitans marinus.
